Pathway: Glyoxylate and dicarboxylate metabolism - Shewanella oncorhynchi
KEGG pathway sog00630
Organism: Shewanella oncorhynchi (Prokaryotes > Bacteria > other Gammaproteobacteria > Shewanella)
Derived from the reference map by orthology, which does not show that the pathway is active here.
Class: Metabolism > Carbohydrate metabolism

[Glyoxylate cycle (module M00012, complete in this genome)]
(1) Acetyl-CoA + Oxaloacetate <=> Citrate. Citrate + CoA <=> Acetyl-CoA + H2O + Oxaloacetate (R00351, EC 2.3.3.1, 2.3.3.5). Catalysed by citrate synthase: RA178_09930; 2-methylcitrate synthase: prpC (RA178_20435).
(2) Citrate <=> cis-Aconitate. Citrate <=> cis-Aconitate + H2O (R01325, EC 4.2.1.3). Catalysed by aconitate hydratase 2 / 2-methylisocitrate dehydratase: acnB (RA178_19770).
(3) cis-Aconitate <=> Isocitrate. Isocitrate <=> cis-Aconitate + H2O (R01900, EC 4.2.1.3). Catalysed by aconitate hydratase 2 / 2-methylisocitrate dehydratase: acnB.
(4) Isocitrate => Glyoxylate. Isocitrate <=> Succinate + Glyoxylate (R00479, EC 4.1.3.1). Catalysed by isocitrate/methylisocitrate lyase: aceA (RA178_15835).
(5) Acetyl-CoA + Glyoxylate <=> (S)-Malate. (S)-Malate + CoA <=> Acetyl-CoA + H2O + Glyoxylate (R00472, EC 2.3.3.9). Catalysed by malate synthase: aceB (RA178_15840).
(6) (S)-Malate <=> Oxaloacetate. (S)-Malate + NAD+ <=> Oxaloacetate + NADH + H+ (R00342, EC 1.1.1.37). Catalysed by malate dehydrogenase: mdh (RA178_18595).

[Photorespiration (module M00532, partly present)]
(1) D-Ribulose 1,5-bisphosphate => 2-Phosphoglycolate + 3-Phospho-D-glycerate. Reaction R03140. No gene is listed for this step.
(2) 2-Phosphoglycolate => Glycolate. 2-Phosphoglycolate + H2O <=> Glycolate + Orthophosphate (R01334, EC 3.1.3.18). Catalysed by phosphoglycolate phosphatase: RA178_13895, RA178_20730.
(3) Glycolate + Oxygen <=> Glyoxylate + Hydrogen peroxide. Reaction R00475. No gene is listed for this step.
(4) Hydrogen peroxide => Oxygen. 2 Hydrogen peroxide <=> Oxygen + 2 H2O (R00009, EC 1.11.1.6). Catalysed by catalase: RA178_01375, RA178_14500, katB (RA178_17490).
(5) From the product of step 3: Glyoxylate + L-Glutamate => 2-Oxoglutarate + Glycine. Glycine + 2-Oxoglutarate <=> Glyoxylate + L-Glutamate (R00372, EC 2.6.1.44). Catalysed by alanine-glyoxylate transaminase / serine-glyoxylate transaminase / serine-pyruvate transaminase: RA178_20190.
  Alternative to step 5: Glyoxylate => Glycine. L-Alanine + Glyoxylate <=> Pyruvate + Glycine (R00369, EC 2.6.1.44). Catalysed by alanine-glyoxylate transaminase / serine-glyoxylate transaminase / serine-pyruvate transaminase: RA178_20190.
(6) Glycine => L-Serine. 5,10-Methylenetetrahydrofolate + Glycine + H2O <=> Tetrahydrofolate + L-Serine (R00945, EC 2.1.2.1). Catalysed by glycine hydroxymethyltransferase: glyA (RA178_05920).
(7) L-Serine + Glyoxylate <=> Hydroxypyruvate + Glycine (R00588, EC 2.6.1.45). Catalysed by alanine-glyoxylate transaminase / serine-glyoxylate transaminase / serine-pyruvate transaminase: RA178_20190.
(8) Hydroxypyruvate => D-Glycerate. D-Glycerate + NAD+ <=> Hydroxypyruvate + NADH + H+ (R01388, EC 1.1.1.29). Catalysed by glycerate dehydrogenase: RA178_17055.
(9) D-Glycerate => 3-Phospho-D-glycerate. Reaction R01514. No gene is listed for this step.
(10) From the product of step 7: Glycine => Ammonia. Glycine + Tetrahydrofolate + NAD+ <=> 5,10-Methylenetetrahydrofolate + Ammonia + CO2 + NADH + H+ (R01221, EC 1.4.1.27). Catalysed by glycine cleavage system P protein (glycine dehydrogenase): gcvP (RA178_18540); dihydrolipoyl dehydrogenase: lpdA (RA178_19800); glycine cleavage system T protein (aminomethyltransferase): gcvT (RA178_18550); glycine cleavage system H protein: gcvH (RA178_18545).

[Further reactions]
  Acetyl-CoA => Acetoacetyl-CoA. 2 Acetyl-CoA <=> CoA + Acetoacetyl-CoA (R00238, EC 2.3.1.9). Catalysed by acetyl-CoA C-acetyltransferase: RA178_14920.
  Acetoacetyl-CoA => (R)-3-Hydroxybutanoyl-CoA. (R)-3-Hydroxybutanoyl-CoA + NADP+ <=> Acetoacetyl-CoA + NADPH + H+ (R01977, EC 1.1.1.36). Catalysed by acetoacetyl-CoA reductase: RA178_07150.
  Formate <=> CO2. Formate + NAD+ <=> H+ + CO2 + NADH (R00519, EC 1.17.1.9). Catalysed by formate dehydrogenase major subunit: fdhF (RA178_17620), RA178_20890, RA178_20910; formate dehydrogenase iron-sulfur subunit: fdxH (RA178_00540), fdh3B (RA178_20895), fdh3B (RA178_20915); formate dehydrogenase subunit gamma: RA178_00545, RA178_20900, RA178_20920.
  Glycolate <=> Glyoxylate. Glycolate + NAD+ <=> Glyoxylate + NADH + H+ (R00717, EC 1.1.1.29). Catalysed by glycerate dehydrogenase: RA178_17055.
  L-Glutamate => L-Glutamine. ATP + L-Glutamate + Ammonia <=> ADP + Orthophosphate + L-Glutamine (R00253, EC 6.3.1.2). Catalysed by glutamine synthetase: glnA (RA178_01715), RA178_11810, RA178_16490.
  D-Glycerate => 2-Phospho-D-glycerate. D-Glycerate + ATP <=> 2-Phospho-D-glycerate + ADP (R08572, EC 2.7.1.165). Catalysed by glycerate 2-kinase: RA178_14510.
  Acetate => Acetyl-CoA. ATP + Acetate + CoA <=> AMP + Diphosphate + Acetyl-CoA (R00235, EC 6.2.1.1). Catalysed by acetyl-CoA synthetase: acs (RA178_13640).
  4-Hydroxy-2-oxoglutarate <=> Pyruvate + Glyoxylate (R00470, EC 4.1.3.42). Catalysed by 2-dehydro-3-deoxyphosphogluconate aldolase / (4S)-4-hydroxy-2-oxoglutarate aldolase: RA178_11835.
  N-Formylderivatives => Formate. 10-Formyltetrahydrofolate + H2O <=> Formate + Tetrahydrofolate (R00944, EC 3.5.1.10). Catalysed by formyltetrahydrofolate deformylase: purU (RA178_15170).
  meso-Tartaric acid <=> 2-Hydroxy-3-oxosuccinate. meso-Tartaric acid + NAD+ <=> 2-Hydroxy-3-oxosuccinate + NADH + H+ (R02545, EC 1.1.1.93). Catalysed by tartrate dehydrogenase/decarboxylase / D-malate dehydrogenase: RA178_04780.
  (R,R)-Tartaric acid <=> 2-Hydroxy-3-oxosuccinate. (R,R)-Tartaric acid + NAD+ <=> 2-Hydroxy-3-oxosuccinate + NADH + H+ (R06180, EC 1.1.1.93). Catalysed by tartrate dehydrogenase/decarboxylase / D-malate dehydrogenase: RA178_04780.

[Other genes on the map]
  RA178_13835: NAD(P)-dependent oxidoreductase

[Modules complete in this genome]
  Glyoxylate cycle (M00012)
  Glycine cleavage system (M00621)
